# Protein modification > lipidation > glycophosphatidylinositol (GPI) anchor addition > GPI pre-assembly > mannosyltransferase-I complex > alpha-1,4-mannosyltransferase component PIG-M

Organism: Marchantia polymorpha
Source: MapMan bin assignment (PLAZA 5.0)

Genes assigned to this bin (1):
- Mapoly0079s0001

Identifier: 18.3.4.1.3.1
Parent bin: Protein modification > lipidation > glycophosphatidylinositol (GPI) anchor addition > GPI pre-assembly > mannosyltransferase-I complex
